Lysine degradation in Firmicutes bacterium CAG:176 63 11 (metagenomic species pangenome msp_0534)
Subsystem of Gut microbiome atlas model msp_0534, a genome-scale metabolic model of Firmicutes bacterium CAG:176 63 11 (metagenomic species pangenome msp_0534). It holds 7 reactions.
The model file names no subsystems; reactions are grouped by the subsystem or pathway that their identifiers have in BiGG, VMH, KEGG or MetaCyc, so a group may be only a fragment of its pathway.

1. L-Lysine 2,3-aminomutase, EC 5.4.3.2
   L-Lysine <=> L-beta-Lysine  (cytosol)

2. (3S)-3,6-Diaminohexanoate 5,6-aminomutase, EC 5.4.3.3
   L-beta-Lysine <=> (3S,5S)-3,5-Diaminocaproate  (cytosol)

3. L-Lysine carboxy-lyase, EC 4.1.1.18
   L-Lysine + H+ => CO2 + Cadaverine  (cytosol)

4. Butanoyl-CoA:acetoacetate CoA-transferase, EC 2.8.3.9
   Butyryl-CoA + Acetoacetate <=> Butyrate + Acetoacetyl-CoA  (cytosol)

5. L-3-Aminobutyryl-CoA ammonia-lyase, EC 4.3.1.14
   L-3-Aminobutyryl-CoA => NH3 + Crotonyl-CoA  (cytosol)

6. 5,10-Methylenetetrahydrofolate:glycine hydroxymethyltransferase, EC 2.1.2.1, 4.1.2.-
   Glycine + 4-Trimethylammoniobutanal <=> 3-Hydroxy-N6,N6,N6-trimethyl-L-lysine  (cytosol)

7. L-erythro-3,5-diaminohexanoate:NAD+ oxidoreductase (deaminating), EC 1.4.1.11
   NADH + NH3 + H+ + (S)-5-Amino-3-oxohexanoate => H2O + NAD + (3S,5S)-3,5-Diaminocaproate  (cytosol)